Nitrogen metabolism - Caballeronia cordobensis
KEGG pathway bue00910
Organism: Caballeronia cordobensis (Prokaryotes > Bacteria > Betaproteobacteria > Caballeronia)
The steps and any description are KEGG's general ones. This genome's genes are matched to them by orthology.
Class: Metabolism > Energy metabolism

[Dissimilatory nitrate reduction, nitrate => ammonia (module M00530, complete in this genome)]
1) Nitrate => Nitrite. Nitrite + Acceptor + H2O <=> Nitrate + Reduced acceptor (R00798, EC 1.7.99.-). Catalysed by nitrate reductase / nitrite oxidoreductase, alpha subunit: BRPE67_DCDS12470; nitrate reductase / nitrite oxidoreductase, beta subunit: narH (BRPE67_DCDS12460); assimilatory nitrate reductase catalytic subunit: BRPE67_BCDS11890; nitrate reductase gamma subunit: BRPE67_DCDS12440; nitrate reductase (cytochrome): napA (BRPE67_DCDS12280); nitrate reductase (cytochrome), electron transfer subunit: napB (BRPE67_DCDS12290). Alternatively: Nitrate + Hydroquinone <=> Nitrite + Quinone + H2O (R09497, EC 1.7.5.1). Catalysed by nitrate reductase / nitrite oxidoreductase, alpha subunit: BRPE67_DCDS12470; nitrate reductase / nitrite oxidoreductase, beta subunit: narH; nitrate reductase gamma subunit: BRPE67_DCDS12440. Alternatively: 2 Ferrocytochrome + Nitrate <=> 2 Ferricytochrome + Nitrite + H2O (R03071, EC 1.9.6.1). Catalysed by nitrate reductase (cytochrome): napA.
2) Nitrite => Ammonia. Ammonia + 3 NAD+ + 2 H2O <=> Nitrite + 3 NADH + 3 H+ (R00787, EC 1.7.1.15, 1.7.1.4). Catalysed by nitrite reductase (NADH) large subunit: BRPE67_BCDS11920; nitrite reductase (NADH) small subunit: BRPE67_BCDS11910; nitrite reductase [NAD(P)H] large subunit: BRPE67_BCDS11900.

[Further reactions]
Nitrite => Ammonia. Ammonia + 3 NADP+ + 2 H2O <=> Nitrite + 3 NADPH + 3 H+ (R00789, EC 1.7.1.4). Catalysed by nitrite reductase [NAD(P)H] large subunit: BRPE67_BCDS11900.
Ammonia => L-Glutamine. ATP + L-Glutamate + Ammonia <=> ADP + Orthophosphate + L-Glutamine (R00253, EC 6.3.1.2). Catalysed by glutamine synthetase: BRPE67_ACDS08900, BRPE67_BCDS05250, BRPE67_DCDS04980.
L-Glutamate <=> Ammonia. L-Glutamate + NAD+ + H2O <=> 2-Oxoglutarate + Ammonia + NADH + H+ (R00243, EC 1.4.1.2, 1.4.1.3). Catalysed by glutamate dehydrogenase (NAD(P)+): BRPE67_ACDS03090; glutamate dehydrogenase: BRPE67_BCDS12580.
L-Glutamate <=> Ammonia. L-Glutamate + NADP+ + H2O <=> 2-Oxoglutarate + Ammonia + NADPH + H+ (R00248, EC 1.4.1.13, 1.4.1.3). Catalysed by glutamate dehydrogenase (NAD(P)+): BRPE67_ACDS03090; glutamate synthase (NADPH) large chain: BRPE67_ACDS24720; glutamate synthase (NADPH) small chain: BRPE67_ACDS24710.
L-Glutamine => L-Glutamate. 2 L-Glutamate + NADP+ <=> L-Glutamine + 2-Oxoglutarate + NADPH + H+ (R00114, EC 1.4.1.13). Catalysed by glutamate synthase (NADPH) large chain: BRPE67_ACDS24720; glutamate synthase (NADPH) small chain: BRPE67_ACDS24710.
CO2 => HCO3-. HCO3- + H+ <=> CO2 + H2O (R10092, EC 4.2.1.1). Catalysed by carbonic anhydrase: BRPE67_ACDS14540, BRPE67_BCDS04370, BRPE67_CCDS05110, BRPE67_ACDS07670, BRPE67_CCDS01270, BRPE67_ACDS00970, BRPE67_DCDS05940.
HCO3- + Cyanate => Carbamate. Cyanate + H+ + HCO3- <=> CO2 + Carbamate (R03546, EC 4.2.1.104). Catalysed by cyanate lyase: cynS (BRPE67_ACDS07660).
Hydroxylamine => Ammonia. Ammonia + NAD+ + H2O <=> Hydroxylamine + NADH + H+ (R00143, EC 1.7.99.1). Catalysed by hydroxylamine reductase: hcp (BRPE67_ACDS00060).
2-Nitropropane => Nitrite. Ethylnitronate + Oxygen + Reduced FMN <=> Acetaldehyde + Nitrite + FMN + H2O (R00025, EC 1.13.12.16). Catalysed by nitronate monooxygenase: BRPE67_DCDS11890, BRPE67_DCDS05450, BRPE67_DCDS12410, BRPE67_ACDS00780, BRPE67_BCDS08070.
Formamide => Ammonia + Formate. Formamide + H2O <=> Formate + Ammonia (R00524, EC 3.5.1.49). Catalysed by formamidase: fmdA (BRPE67_BCDS04650).
Nitrile => Ammonia. Nitrile + 2 H2O <=> Carboxylate + Ammonia (R00540, EC 3.5.5.1). Catalysed by nitrilase: BRPE67_BCDS04360, BRPE67_BCDS03320.

[Other genes on the map]
BRPE67_DCDS12480: nitrite/nitrate ABC transporter transmembrane protein [K02575]
BRPE67_DCDS12490: putative nitrite extrusion protein [K02575]
BRPE67_ACDS03070: nitrate transporter [K02575]
BRPE67_BCDS11930: major facilitator superfamily [K02575]

[Modules complete in this genome]
Dissimilatory nitrate reduction, nitrate => ammonia (M00530)
